LPS core biosynthesis in Marinoscillum furvescens DSM 4134

Class: Bacterial outer membrane biogenesis. Proteins placed by automatic annotation (unreviewed entries).

Member: lipid IVA 3-deoxy-D-manno-octulosonic acid transferase (EC 2.4.99.12). Genes: C7460_10445 (A0A3D9L5S3)
  lipid IVA (E. coli) + CMP-3-deoxy-beta-D-manno-octulosonate = alpha-Kdo-(2->6)-lipid IVA (E. coli) + CMP + H(+) [RHEA:28066]
